Organism: Arabidopsis thaliana
Source: MapMan bin assignment (Mercator4 X4, Ensembl Plants 39)

Genes assigned to this bin (1):
- MPL1 (Myzus persicae-induced lipase 1)

MapMan bin: Lipid metabolism > lipid degradation > triacylglycerol lipase activities > diacyl-/triacylglycerol lipase activities > LIP-type lipase
Identifier: 5.7.1.2.2
Parent bin: Lipid metabolism > lipid degradation > triacylglycerol lipase activities > diacyl-/triacylglycerol lipase activities
